# Nitrogen metabolism - Halomonas chromatireducens
KEGG pathway hco00910
Organism: Halomonas chromatireducens (Prokaryotes > Bacteria > other Gammaproteobacteria > Halomonas)
Genes are placed on KEGG's reference pathway by orthology. The organism may not use every step.
Class: Metabolism > Energy metabolism

The biological process of the nitrogen cycle is a complex interplay among different microorganisms catalyzing different reactions, where nitrogen is found in various oxidation states ranging from +5 in nitrate to -3 in ammonia. The core nitrogen cycle involves four reduction pathways and two oxidation pathways. Nitrogen fixation is the process of reducing atmospheric molecular nitrogen to ammonia, a biologically useful reduced form incorporated into amino acids and other vital compounds. The ability of fixing atmospheric nitrogen by the nitrogenase enzyme complex is present in restricted prokaryotes (diazotrophs). The other reduction pathways are assimilatory nitrate reduction and dissimilatory nitrate reduction both for conversion to ammonia, and denitrification. Denitrification is a respiration in which nitrate or nitrite is reduced as a terminal electron acceptor under low oxygen or anoxic conditions, producing gaseous nitrogen compounds (N2, NO and N2O) to the atmosphere. The two oxidation pathways are nitrification and anaerobic ammonium oxidation (anammox). Nitrification is the oxidation of ammonia (NH3) with oxygen into nitrite followed by the oxidation of nitrite into nitrate. The first step is performed by ammonia-oxidizing microorganisms (e.g., Nitrosomonas and Nitrosococcus) and the second step by nitrite-oxidizing microorganisms (e.g., Nitrobacter). Anammox is a biochemical process of oxidizing ammonium (NH4+) into dinitrogen gas (N2) using nitrite as an electron acceptor. It occurs in the anammoxosome, a membrane bound compartment inside the cytoplasm, of anammox bacteria (e.g., Planctomycetes).

## Denitrification, nitrate => nitrogen (module M00529, complete in this genome)
1. Nitrate <=> Nitrite. Nitrite + Acceptor + H2O <=> Nitrate + Reduced acceptor (R00798, EC 1.7.99.-). Catalysed by nitrate reductase / nitrite oxidoreductase, alpha subunit: narG (LOKO_01732); nitrate reductase / nitrite oxidoreductase, beta subunit: narY (LOKO_01733); assimilatory nitrate reductase catalytic subunit: nasA_2 (LOKO_01771); nitrate reductase gamma subunit: narI (LOKO_01735); nitrate reductase (cytochrome): napA (LOKO_02357); nitrate reductase (cytochrome), electron transfer subunit: napB (LOKO_02358).
* Alternative to step 1: Nitrate => Nitrite. 2 Ferrocytochrome + Nitrate <=> 2 Ferricytochrome + Nitrite + H2O (R03071, EC 1.9.6.1). Catalysed by nitrate reductase (cytochrome): napA.
2. Nitrite => Nitric oxide. Nitric oxide + H2O + Ferricytochrome c <=> Nitrite + Ferrocytochrome c + H+ (R00783, EC 1.7.2.1). Catalysed by nitrite reductase (NO-forming) / hydroxylamine reductase: nirS_1 (LOKO_01665). Alternatively: Nitric oxide + H2O + Oxidized azurin <=> Nitrite + Reduced azurin + H+ (R00785, EC 1.7.2.1). Catalysed by nitrite reductase (NO-forming) / hydroxylamine reductase: nirS_1.
3. Nitric oxide => Nitrous oxide. 2 Nitric oxide + 2 Ferrocytochrome c + 2 H+ <=> Nitrous oxide + 2 Ferricytochrome c + H2O (R00294, EC 1.7.2.5). Catalysed by nitric oxide reductase subunit C: norC (LOKO_01716); nitric oxide reductase subunit B: norB (LOKO_01717).
4. Nitrous oxide => Nitrogen. Nitrogen + 2 Ferricytochrome c + H2O <=> Nitrous oxide + 2 Ferrocytochrome c + 2 H+ (R02804, EC 1.7.2.4). Catalysed by nitrous-oxide reductase: nosZ (LOKO_01677).

## Dissimilatory nitrate reduction, nitrate => ammonia (module M00530, complete in this genome)
1. Nitrate => Nitrite. Reaction R00798 (narG, narY, nasA_2, narI, napA, napB), as in step 1 of module M00529. Alternatively: Nitrate + Hydroquinone <=> Nitrite + Quinone + H2O (R09497, EC 1.7.5.1). Catalysed by nitrate reductase / nitrite oxidoreductase, alpha subunit: narG; nitrate reductase / nitrite oxidoreductase, beta subunit: narY; nitrate reductase gamma subunit: narI. Alternatively: Reaction R03071 (napA), as in the alternative to step 1 of module M00529.
2. Nitrite => Ammonia. Ammonia + 3 NAD+ + 2 H2O <=> Nitrite + 3 NADH + 3 H+ (R00787, EC 1.7.1.15, 1.7.1.4). Catalysed by nitrite reductase (NADH) large subunit: nasD_1 (LOKO_01767); nitrite reductase (NADH) small subunit: nirD (LOKO_01766); nitrite reductase [NAD(P)H] large subunit: nasD_2 (LOKO_01768).

## Further reactions
* Nitrite => Ammonia. Ammonia + 3 NADP+ + 2 H2O <=> Nitrite + 3 NADPH + 3 H+ (R00789, EC 1.7.1.4). Catalysed by nitrite reductase [NAD(P)H] large subunit: nasD_2.
* Ammonia => L-Glutamine. ATP + L-Glutamate + Ammonia <=> ADP + Orthophosphate + L-Glutamine (R00253, EC 6.3.1.2). Catalysed by glutamine synthetase: glnA_1 (LOKO_00022), puuA_1 (LOKO_01143), puuA_2 (LOKO_02564), glnA_2 (LOKO_03033).
* L-Glutamate <=> Ammonia. L-Glutamate + NAD+ + H2O <=> 2-Oxoglutarate + Ammonia + NADH + H+ (R00243, EC 1.4.1.2). Catalysed by glutamate dehydrogenase: gdhB (LOKO_02664).
* L-Glutamate <=> Ammonia. L-Glutamate + NADP+ + H2O <=> 2-Oxoglutarate + Ammonia + NADPH + H+ (R00248, EC 1.4.1.13, 1.4.1.4). Catalysed by glutamate dehydrogenase (NADP+): gdhA (LOKO_00003), gluD (LOKO_02917); glutamate synthase (NADPH) large chain: gltB (LOKO_02926); glutamate synthase (NADPH) small chain: gltD (LOKO_02925).
* L-Glutamine => L-Glutamate. 2 L-Glutamate + NADP+ <=> L-Glutamine + 2-Oxoglutarate + NADPH + H+ (R00114, EC 1.4.1.13). Catalysed by glutamate synthase (NADPH) large chain: gltB; glutamate synthase (NADPH) small chain: gltD.
* CO2 => HCO3-. HCO3- + H+ <=> CO2 + H2O (R10092, EC 4.2.1.1). Catalysed by carbonic anhydrase: can (LOKO_01898).
* Hydroxylamine => Ammonia. Ammonia + NAD+ + H2O <=> Hydroxylamine + NADH + H+ (R00143, EC 1.7.99.1). Catalysed by nitrite reductase (NO-forming) / hydroxylamine reductase: nirS_1.
* 2-Nitropropane => Nitrite. Ethylnitronate + Oxygen + Reduced FMN <=> Acetaldehyde + Nitrite + FMN + H2O (R00025, EC 1.13.12.16). Catalysed by nitronate monooxygenase: LOKO_02383.

## Other genes on the map
* narT_1 (LOKO_01725): MFS transporter, NNP family, nitrate/nitrite transporter [K02575]
* nasA_1 (LOKO_01726): MFS transporter, NNP family, nitrate/nitrite transporter [K02575]
* narK (LOKO_01728): MFS transporter, NNP family, nitrate/nitrite transporter [K02575]
* narT_2 (LOKO_01731): MFS transporter, NNP family, nitrate/nitrite transporter [K02575]
* narT_3 (LOKO_01797): MFS transporter, NNP family, nitrate/nitrite transporter [K02575]

## Modules complete in this genome
* Denitrification, nitrate => nitrogen (M00529)
* Dissimilatory nitrate reduction, nitrate => ammonia (M00530)
